Organism: Solanum lycopersicum
Source: MapMan bin assignment (PLAZA 5.0)

Transferase (1):
- Solyc01g068140.4

Laccase (10):
- LOC101253619 (laccase-17-like)
- LOC101245661 (laccase-2-like)
- LOC101251829 (laccase-4-like)
- LOC101258179 (laccase-17-like)
- LOC101260651 (laccase-4-like)
- LOC101253311 (laccase-4)
- Solyc09g010995.1
- Solyc09g011970.3
- Solyc09g010990.3
- Solyc10g085090.3

Peroxidase (8):
- LOC101249612 (peroxidase 72)
- LOC101268099 (peroxidase 9)
- LOC101246312 (peroxidase 72-like)
- LOC101246220 (peroxidase 72-like)
- LOC101264212 (peroxidase 9)
- LOC101244438 (peroxidase superfamily protein)
- Solyc02g084800.4
- LOC101244141 (peroxidase 72)

MapMan bin: Cell wall organisation > lignin > monolignol conjugation and polymerization
Identifier: 21.6.2
Parent bin: Cell wall organisation > lignin
Child terms with annotated genes: Cell wall organisation > lignin > monolignol conjugation and polymerization > p-coumaroyl-CoA:monolignol transferase (PMT) (1); Cell wall organisation > lignin > monolignol conjugation and polymerization > lignin laccase (10); Cell wall organisation > lignin > monolignol conjugation and polymerization > lignin peroxidase (8)
